Ptpn6
Organism: Rattus norvegicus (translated from human by orthology)
Modification: phosphorylation

Substrates and sites (the sources may list a subunit or partner of the modifying enzyme):
Actg1: Tyr218 [SIGNOR; PMID 12646642]
Egfr: Tyr1196 [SIGNOR; PMID 9733788]
Insr: Tyr1000 [SIGNOR; PMID 10734133]; Tyr1186 [SIGNOR; PMID 10734133]; Tyr1190 [SIGNOR; PMID 10734133]; Tyr1191 [SIGNOR; PMID 10734133]
Kdr: Tyr1055 [NCI-PID, SIGNOR; PMID 16337972, 18377662]; Tyr1171 [NCI-PID, SIGNOR; PMID 16337972, 18377662]
Lck: Tyr394 [NCI-PID, SIGNOR; PMID 11294838, 8790380]
Lyn: Tyr397 [SIGNOR; PMID 15537644]
Nfat5: Tyr160 [SIGNOR; PMID 20351292]
Ntrk1: Tyr677 [SIGNOR; PMID 14662744]; Tyr678 [SIGNOR; PMID 14662744]; Tyr683 [SIGNOR; PMID 14662744]; Tyr684 [SIGNOR; PMID 14662744]
Ptk2b: Tyr402 [SIGNOR; PMID 10521452]
Src: Tyr530 [SIGNOR; PMID 17974954, 9261115]